One subsystem of EMBL GEMs Streptomyces melanosporofaciens DSM 40318, a genome-scale metabolic model of Streptomyces melanosporofaciens DSM 40318: 7 reactions and 14 genes.
The model file names no subsystems; reactions are grouped by the subsystem or pathway that their identifiers have in BiGG, VMH, KEGG or MetaCyc, so a group may be only a fragment of its pathway.

1. Glutaminase, EC 6.3.5.5
   L-Glutamine + H2O => L-Glutamate + Ammonium  (periplasm)
   Genes: WP_093466863.1

2. Glutamine synthetase, EC 6.3.1.2
   ATP + L-Glutamate + Ammonium => ADP + L-Glutamine + H+ + Phosphate  (cytosol)
   Genes: WP_093468641.1 or (WP_078641050.1 and WP_093461209.1 and WP_093465998.1 and WP_093467063.1)

3. Glutaminase, EC 6.3.5.5
   L-Glutamine + H2O => L-Glutamate + Ammonium  (cytosol)
   Genes: WP_093460598.1 or WP_093464583.1 or WP_093466863.1

4. Glutamate Decarboxylase, EC 4.1.1.15
   L-Glutamate + H+ => 4-Aminobutanoate + CO2  (cytosol)
   Genes: WP_093462857.1 or WP_093468634.1

5. Glutamate dehydrogenase  NAD, EC 1.4.1.4
   L-Glutamate + H2O + NAD+ => 2-Oxoglutarate + H+ + NADH + Ammonium  (cytosol)
   Genes: WP_093462285.1

6. Glutamate dehydrogenase (NADP), EC 1.4.1.4
   L-Glutamate + H2O + NADP+ <=> 2-Oxoglutarate + H+ + NADPH + Ammonium  (cytosol)
   Genes: WP_093468259.1

7. Glutamate synthase (NADPH), EC 1.4.1.13
   2-Oxoglutarate + L-Glutamine + H+ + NADPH => 2 L-Glutamate + NADP+  (cytosol)
   Genes: WP_093461019.1 and WP_093461021.1

Subsystem: Glutamate metabolism